A KEGG organism pathway
Organism: Subtercola sp. PAMC28395 (Prokaryotes > Bacteria > Actinomycetota > Subtercola)
Genes are placed on KEGG's reference pathway by orthology. The organism may not use every step.

## Reactions
- L-Asparaginyl-tRNA(Asn) => L-Aspartyl-tRNA(Asn). L-Asparaginyl-tRNA(Asn) + L-Glutamate + Orthophosphate + ADP <=> L-Aspartyl-tRNA(Asn) + L-Glutamine + ATP + H2O (R04212, EC 6.3.5.6). Catalysed by aspartyl-tRNA(Asn)/glutamyl-tRNA(Gln) amidotransferase subunit A: gatA (KPL76_08695); aspartyl-tRNA(Asn)/glutamyl-tRNA(Gln) amidotransferase subunit B: gatB (KPL76_08700); aspartyl-tRNA(Asn)/glutamyl-tRNA(Gln) amidotransferase subunit C: gatC (KPL76_08690).
- Glutaminyl-tRNA => L-Glutamyl-tRNA(Gln). Glutaminyl-tRNA + L-Glutamate + Orthophosphate + ADP <=> L-Glutamyl-tRNA(Gln) + L-Glutamine + ATP + H2O (R03905, EC 6.3.5.7). Catalysed by aspartyl-tRNA(Asn)/glutamyl-tRNA(Gln) amidotransferase subunit A: gatA; aspartyl-tRNA(Asn)/glutamyl-tRNA(Gln) amidotransferase subunit B: gatB; aspartyl-tRNA(Asn)/glutamyl-tRNA(Gln) amidotransferase subunit C: gatC.
- L-Glutamate => L-Glutamyl-tRNA(Glu). tRNA(Glu) + L-Glutamate + ATP <=> L-Glutamyl-tRNA(Glu) + Diphosphate + AMP (R05578, EC 6.1.1.17). Catalysed by glutamyl-tRNA synthetase: KPL76_07085.

## Other genes on the map
- KPL76_04650: tRNA-Ala [K14218]
- KPL76_09175: tRNA-Ala [K14218]
- KPL76_14535: tRNA-Ala [K14218]
- KPL76_00115: tRNA-Arg [K14219]
- KPL76_03230: tRNA-Arg [K14219]
- KPL76_08930: tRNA-Arg [K14219]
- KPL76_12805: tRNA-Arg [K14219]
- KPL76_12180: tRNA-Asn [K14220]
- KPL76_01890: tRNA-Asp [K14221]
- KPL76_11740: tRNA-Cys [K14222]
- KPL76_07095: tRNA-Gln [K14223]
- KPL76_14185: tRNA-Gln [K14223]
- KPL76_01885: tRNA-Glu [K14224]
- KPL76_07220: tRNA-Glu [K14224]
- KPL76_05010: tRNA-Gly [K14225]
- KPL76_09020: tRNA-Gly [K14225]
- KPL76_11745: tRNA-Gly [K14225]
- KPL76_08875: tRNA-His [K14226]
- KPL76_04645: tRNA-Ile [K14227]
- KPL76_04725: tRNA-Leu [K14228]
- KPL76_10950: tRNA-Leu [K14228]
- KPL76_11345: tRNA-Leu [K14228]
- KPL76_13235: tRNA-Leu [K14228]
- KPL76_14075: tRNA-Leu [K14228]
- KPL76_00400: tRNA-Lys [K14229]
- KPL76_06915: tRNA-Lys [K14229]
- KPL76_02565: tRNA-Met [K14230]
- KPL76_12155: tRNA-Ile [K14230]
- KPL76_13405: tRNA-Met [K14230]
- KPL76_01895: tRNA-Phe [K14231]
- KPL76_01975: tRNA-Phe [K14231]
- KPL76_06010: tRNA-Pro [K14232]
- KPL76_09025: tRNA-Pro [K14232]
- KPL76_10040: tRNA-Pro [K14232]
- KPL76_01695: tRNA-Ser [K14233]
- KPL76_03670: tRNA-Ser [K14233]
- KPL76_03905: tRNA-Ser [K14233]
- KPL76_05640: tRNA-Ser [K14233]
- KPL76_00255: tRNA-Thr [K14234]
- KPL76_02570: tRNA-Thr [K14234]
- KPL76_06095: tRNA-Thr [K14234]
- KPL76_06355: tRNA-Thr [K14234]
- KPL76_02425: tRNA-Trp [K14235]
- KPL76_02605: tRNA-Tyr [K14236]
- KPL76_11735: tRNA-Val [K14237]
- KPL76_11750: tRNA-Val [K14237]
- KPL76_12100: tRNA-Val [K14237]

This pathway is Aminoacyl-tRNA biosynthesis - Subtercola sp. PAMC28395.
KEGG pathway subt00970
Class: Genetic Information Processing > Translation
